# Degradation of flavonoids - Thalassospira sp. GO-4
KEGG pathway thgo00946
Organism: Thalassospira sp. GO-4 (Prokaryotes > Bacteria > Alphaproteobacteria > Thalassospira)
The steps and any description are KEGG's general ones. This genome's genes are matched to them by orthology.
Class: Metabolism > Biosynthesis of other secondary metabolites

Flavonoids are polyphenolic compounds with the C6-C3-C6 skeleton structure. Natural flavonoids, including their O-glycoside and C-glycoside forms, are synthesized as plant secondary metabolites and thus ubiquitously found in foods of plant origin. Because of the potential health benefits of dietary flavonoids, there has been much interest in characterizing the involvement of gut microbiome and identifying key metabolites and their interactions. For example, equol metabolized from soy products is known to have estrogenic activity.

## Reactions
- Daidzin => Daidzein. Daidzin + H2O <=> Daidzein + beta-D-Glucose (R13051, EC 3.2.1.21). Catalysed by beta-glucosidase: M9H61_13850.
- Genistin => Genistein. Genistin + H2O <=> Genistein + beta-D-Glucose (R13052, EC 3.2.1.21). Catalysed by beta-glucosidase: M9H61_13850.
- Isoquercitrin => Quercetin. Isoquercitrin + H2O <=> Quercetin + beta-D-Glucose (R13065, EC 3.2.1.21). Catalysed by beta-glucosidase: M9H61_13850.
- Naringenin 7-O-beta-D-glucoside => Naringenin. Naringenin 7-O-beta-D-glucoside + H2O <=> Naringenin + beta-D-Glucose (R13081, EC 3.2.1.21). Catalysed by beta-glucosidase: M9H61_13850.
